Organism: Smittium culicis. Proteins placed by automatic annotation (unreviewed entries).

Other members. Genes: AYI70_g10763 (A0A1R1X4Z2), AYI70_g10048 (A0A1R1X8F1), AYI70_g8471 (A0A1R1XFR7), AYI70_g6104 (A0A1R1XRL3), AYI69_g5962 (A0A1R1Y2B2), AYI70_g1001 (A0A1R1YES5)

Pathway: protein neddylation (protein modification) in Smittium culicis.
